Tetrahydrofolate biosynthesis in Amazonocrinis nigriterrae CENA67

Class: Cofactor biosynthesis. Proteins placed by automatic annotation (unreviewed entries).

Sub-pathway: 2-amino-4-hydroxy-6-hydroxymethyl-7,8-dihydropteridine diphosphate from 7,8-dihydroneopterin triphosphate
Step 3 of 4: dihydroneopterin aldolase (EC 4.1.2.25). Genes: folB (I8748_05760, A0A8J7HP44)
  7,8-dihydroneopterin = 6-hydroxymethyl-7,8-dihydropterin + glycolaldehyde [RHEA:10540]
Step 4 of 4: 2-amino-4-hydroxy-6-hydroxymethyldihydropteridine diphosphokinase (EC 2.7.6.3). Genes: folK (I8748_22575, A0A8J7L8X7)
  6-hydroxymethyl-7,8-dihydropterin + ATP = (7,8-dihydropterin-6-yl)methyl diphosphate + AMP + H(+) [RHEA:11412]
Step 4 of 4: 2-amino-4-hydroxy-6-hydroxymethyldihydropteridine diphosphokinase (EC 2.7.6.3); anthranilate synthase (EC 4.1.3.27). Genes: I8748_24970 (A0A8J7LAD3)
  6-hydroxymethyl-7,8-dihydropterin + ATP = (7,8-dihydropterin-6-yl)methyl diphosphate + AMP + H(+) [RHEA:11412]
  chorismate + L-glutamine = anthranilate + pyruvate + L-glutamate + H(+) [RHEA:21732]

Sub-pathway: 7,8-dihydrofolate from 2-amino-4-hydroxy-6-hydroxymethyl-7,8-dihydropteridine diphosphate and 4-aminobenzoate
Step 1 of 2: dihydropteroate synthase (EC 2.5.1.15). Genes: folP (I8748_01220, A0A8J7HKK2)
  (7,8-dihydropterin-6-yl)methyl diphosphate + 4-aminobenzoate = 7,8-dihydropteroate + diphosphate [RHEA:19949]
